# Phytohormone action > abscisic acid > conjugation and degradation

Organism: Beta vulgaris
Source: MapMan bin assignment (PLAZA 5.0)

Phytohormone action > abscisic acid > conjugation and degradation > abscisic acid hydroxylase (3):
EL10Ac5g12589, EL10Ac6g15750, EL10Ac7g16048

Identifier: 11.1.3
Parent bin: Phytohormone action > abscisic acid
Child terms with annotated genes: Phytohormone action > abscisic acid > conjugation and degradation > abscisic acid hydroxylase (3)
